# Carbon fixation in photosynthetic organisms - Niabella yanshanensis
KEGG pathway nyn00710
Organism: Niabella yanshanensis (Prokaryotes > Bacteria > Bacteroidota > Niabella)
Genes are placed on KEGG's reference pathway by orthology. The organism may not use every step.
Class: Metabolism > Energy metabolism

## CAM (Crassulacean acid metabolism), dark (module M00168, complete in this genome)
1) Phosphoenolpyruvate + CO2 => Oxaloacetate. Orthophosphate + Oxaloacetate <=> H2O + Phosphoenolpyruvate + CO2 (R00345, EC 4.1.1.31). Catalysed by phosphoenolpyruvate carboxylase: U0035_09450.
2) Oxaloacetate => (S)-Malate. (S)-Malate + NAD+ <=> Oxaloacetate + NADH + H+ (R00342, EC 1.1.1.37). Catalysed by malate dehydrogenase: mdh (U0035_16590).

## Reductive pentose phosphate cycle (Calvin cycle) (module M00165, partly present)
1) CO2 + D-Ribulose 1,5-bisphosphate => 3-Phospho-D-glycerate. Reaction R00024. No gene is listed for this step.
2) 3-Phospho-D-glycerate => 3-Phospho-D-glyceroyl phosphate. ATP + 3-Phospho-D-glycerate <=> ADP + 3-Phospho-D-glyceroyl phosphate (R01512, EC 2.7.2.3). Catalysed by phosphoglycerate kinase: U0035_04240.
3) 3-Phospho-D-glyceroyl phosphate => D-Glyceraldehyde 3-phosphate. D-Glyceraldehyde 3-phosphate + Orthophosphate + NAD+ <=> 3-Phospho-D-glyceroyl phosphate + NADH + H+ (R01061, EC 1.2.1.12). Catalysed by glyceraldehyde 3-phosphate dehydrogenase (phosphorylating): gap (U0035_04245).
4) D-Glyceraldehyde 3-phosphate <=> Glycerone phosphate (R01015, EC 5.3.1.1). Catalysed by triosephosphate isomerase (TIM): tpiA (U0035_20185).
5) D-Glyceraldehyde 3-phosphate + Glycerone phosphate => D-Fructose 1,6-bisphosphate. D-Fructose 1,6-bisphosphate <=> Glycerone phosphate + D-Glyceraldehyde 3-phosphate (R01068, EC 4.1.2.13). Catalysed by fructose-bisphosphate aldolase, class II: fbaA (U0035_04935).
6) D-Fructose 1,6-bisphosphate => D-Fructose 6-phosphate. Reaction R00762. No gene is listed for this step.
7) D-Fructose 6-phosphate + D-Glyceraldehyde 3-phosphate <=> D-Erythrose 4-phosphate + D-Xylulose 5-phosphate (R01067, EC 2.2.1.1). Catalysed by transketolase: U0035_00930, U0035_00935, U0035_03625, U0035_03630, U0035_09955, U0035_16960.
8) D-Erythrose 4-phosphate + Glycerone phosphate => Sedoheptulose 1,7-bisphosphate. Sedoheptulose 1,7-bisphosphate <=> Glycerone phosphate + D-Erythrose 4-phosphate (R01829, EC 4.1.2.13). Catalysed by fructose-bisphosphate aldolase, class II: fbaA.
9) From the product of step 7: D-Erythrose 4-phosphate + D-Fructose 6-phosphate => Sedoheptulose 7-phosphate + D-Glyceraldehyde 3-phosphate. Sedoheptulose 7-phosphate + D-Glyceraldehyde 3-phosphate <=> D-Erythrose 4-phosphate + D-Fructose 6-phosphate (R08575, EC 2.2.1.2). Catalysed by transaldolase: fsa (U0035_10370).
10) From the product of step 8: Sedoheptulose 1,7-bisphosphate => Sedoheptulose 7-phosphate. Reaction R01845. No gene is listed for this step.
11) Sedoheptulose 7-phosphate + D-Glyceraldehyde 3-phosphate <=> D-Ribose 5-phosphate + D-Xylulose 5-phosphate (R01641, EC 2.2.1.1). Catalysed by transketolase: U0035_00930, U0035_00935, U0035_03625, U0035_03630, U0035_09955, U0035_16960.
12) D-Ribose 5-phosphate <=> D-Ribulose 5-phosphate (R01056, EC 5.3.1.6). Catalysed by ribose 5-phosphate isomerase A: rpiA (U0035_09995); ribose 5-phosphate isomerase B: rpiB (U0035_13575).
13) From the product of step 11: D-Xylulose 5-phosphate => D-Ribulose 5-phosphate. D-Ribulose 5-phosphate <=> D-Xylulose 5-phosphate (R01529, EC 5.1.3.1). Catalysed by ribulose-phosphate 3-epimerase: rpe (U0035_17455).
14) D-Ribulose 5-phosphate => D-Ribulose 1,5-bisphosphate. Reaction R01523. No gene is listed for this step.

## Further reactions
(S)-Malate <=> Pyruvate + CO2. (S)-Malate + NADP+ <=> Pyruvate + CO2 + NADPH + H+ (R00216, EC 1.1.1.40). Catalysed by malate dehydrogenase (oxaloacetate-decarboxylating)(NADP+): U0035_08135.

## Modules complete in this genome
CAM (Crassulacean acid metabolism), dark (M00168)
